Organism: Ophiocordyceps sinensis. Proteins placed by automatic annotation (unreviewed entries).

Member: cytochrome-c oxidase (EC 7.1.1.9). Genes: cox1 (A0A1W5T280)
  4 Fe(II)-[cytochrome c] + O2 + 8 H(+)(in) = 4 Fe(III)-[cytochrome c] + 2 H2O + 4 H(+)(out) [RHEA:11436]
Other members. Genes: G6O67_007802 (A0A8H4PP22), G6O67_000070 (A0A8H4PY79), G6O67_000226 (A0A8H4PYR2)

Pathway: oxidative phosphorylation (energy metabolism) in Ophiocordyceps sinensis.
